AMP biosynthesis via salvage pathway in Flavobacterium phragmitis

Class: Purine metabolism. Proteins placed by automatic annotation (unreviewed entries).

Sub-pathway: AMP from ADP
Step 1 of 1: adenylate kinase (EC 2.7.4.3). Genes: adk (SAMN05216297_111229, A0A1I1UWY4)
  AMP + ATP = 2 ADP [RHEA:12973]

Sub-pathway: AMP from adenine
Step 1 of 1: adenine phosphoribosyltransferase (EC 2.4.2.7). Genes: apt (SAMN05216297_1143, A0A1I1W0C6)
  AMP + diphosphate = 5-phospho-alpha-D-ribose 1-diphosphate + adenine [RHEA:16609]
